Pathway: Carbon fixation in photosynthetic organisms - Ferroplasma acidiphilum
KEGG pathway fai00710
Organism: Ferroplasma acidiphilum (Prokaryotes > Archaea > Thermoplasmatota > Ferroplasma)
Genes are placed on KEGG's reference pathway by orthology. The organism may not use every step.
Class: Metabolism > Energy metabolism

## CAM (Crassulacean acid metabolism), dark (module M00168, complete in this genome)
1. Phosphoenolpyruvate + CO2 => Oxaloacetate. Orthophosphate + Oxaloacetate <=> H2O + Phosphoenolpyruvate + CO2 (R00345, EC 4.1.1.31). Catalysed by phosphoenolpyruvate carboxylase: FAD_1044.
2. Oxaloacetate => (S)-Malate. (S)-Malate + NAD+ <=> Oxaloacetate + NADH + H+ (R00342, EC 1.1.1.37). Catalysed by malate dehydrogenase: FAD_0718.

## Reductive pentose phosphate cycle (Calvin cycle) (module M00165, partly present)
1. CO2 + D-Ribulose 1,5-bisphosphate => 3-Phospho-D-glycerate. Reaction R00024. No gene is listed for this step.
2. 3-Phospho-D-glycerate => 3-Phospho-D-glyceroyl phosphate. ATP + 3-Phospho-D-glycerate <=> ADP + 3-Phospho-D-glyceroyl phosphate (R01512, EC 2.7.2.3). Catalysed by phosphoglycerate kinase: pgk (FAD_0399).
3. 3-Phospho-D-glyceroyl phosphate => D-Glyceraldehyde 3-phosphate. D-Glyceraldehyde 3-phosphate + Orthophosphate + NAD+ <=> 3-Phospho-D-glyceroyl phosphate + NADH + H+ (R01061, EC 1.2.1.59). Catalysed by glyceraldehyde-3-phosphate dehydrogenase (NAD(P)+) (phosphorylating): FAD_0549. Alternatively: D-Glyceraldehyde 3-phosphate + Orthophosphate + NADP+ <=> 3-Phospho-D-glyceroyl phosphate + NADPH + H+ (R01063, EC 1.2.1.59). Catalysed by glyceraldehyde-3-phosphate dehydrogenase (NAD(P)+) (phosphorylating): FAD_0549.
4. D-Glyceraldehyde 3-phosphate <=> Glycerone phosphate (R01015, EC 5.3.1.1). Catalysed by triosephosphate isomerase (TIM): FAD_0107.
5. D-Glyceraldehyde 3-phosphate + Glycerone phosphate => D-Fructose 1,6-bisphosphate. Reaction R01068. No gene is listed for this step.
6. D-Fructose 1,6-bisphosphate => D-Fructose 6-phosphate. Reaction R00762. No gene is listed for this step.
7. D-Fructose 6-phosphate + D-Glyceraldehyde 3-phosphate <=> D-Erythrose 4-phosphate + D-Xylulose 5-phosphate (R01067, EC 2.2.1.1). Catalysed by transketolase: FAD_1476, FAD_1477.
8. D-Erythrose 4-phosphate + Glycerone phosphate => Sedoheptulose 1,7-bisphosphate. Reaction R01829. No gene is listed for this step.
9. From the product of step 7: D-Erythrose 4-phosphate + D-Fructose 6-phosphate => Sedoheptulose 7-phosphate + D-Glyceraldehyde 3-phosphate. Sedoheptulose 7-phosphate + D-Glyceraldehyde 3-phosphate <=> D-Erythrose 4-phosphate + D-Fructose 6-phosphate (R08575, EC 2.2.1.2). Catalysed by transaldolase: FAD_1201, FAD_1475.
10. From the product of step 8: Sedoheptulose 1,7-bisphosphate => Sedoheptulose 7-phosphate. Reaction R01845. No gene is listed for this step.
11. Sedoheptulose 7-phosphate + D-Glyceraldehyde 3-phosphate <=> D-Ribose 5-phosphate + D-Xylulose 5-phosphate (R01641, EC 2.2.1.1). Catalysed by transketolase: FAD_1476, FAD_1477.
12. D-Ribose 5-phosphate <=> D-Ribulose 5-phosphate (R01056, EC 5.3.1.6). Catalysed by ribose 5-phosphate isomerase A: FAD_1733.
13. From the product of step 11: D-Xylulose 5-phosphate => D-Ribulose 5-phosphate. D-Ribulose 5-phosphate <=> D-Xylulose 5-phosphate (R01529, EC 5.1.3.1). Catalysed by ribulose-phosphate 3-epimerase: FAD_0295.
14. D-Ribulose 5-phosphate => D-Ribulose 1,5-bisphosphate. Reaction R01523. No gene is listed for this step.

## Modules complete in this genome
CAM (Crassulacean acid metabolism), dark (M00168)
